Organism: Eragrostis curvula
Source: MapMan bin assignment (PLAZA 5.0)

Genes assigned to this bin (1):
- EJB05_22009

MapMan bin: Protein homeostasis > protein quality control > ER Quality Control (ERQC) machinery > calnexin/calreticulin chaperone system > UDP-glucose glycoprotein glucosyltransferase (UGGT)
Identifier: 19.1.1.1.2
Parent bin: Protein homeostasis > protein quality control > ER Quality Control (ERQC) machinery > calnexin/calreticulin chaperone system
